# Cationic antimicrobial peptide (CAMP) resistance - Ehrlichia japonica
KEGG pathway ehh01503
Organism: Ehrlichia japonica (Prokaryotes > Bacteria > Alphaproteobacteria > Ehrlichia)
Projected from a reference pathway through KEGG orthologs, so not all of it need apply to this organism.
Class: Human Diseases > Drug resistance: antimicrobial

Cationic antimicrobial peptides (CAMPs) play an important role in host defense against microbial infection and are key components of the innate immune response. These are found among all classes of life ranging from prokaryotes to humans. In addition to the natural peptides, thousands of synthetic variants have been produced. CAMPs weaken the integrity of the bacterial inner and outer membranes and subsequently kill bacterial cells. On the other hand, bacteria have developed a number of mechanisms against CAMPs. These resistance mechanisms include decreased affinity to CAMPs by substitution of anionic cell surface constituents with cationic molecules; biosynthesis and crosslinking of cell envelope components; external trapping mechanisms that bind or neutralize the CAMPs by direct secretion of proteins, or the release of CAMPs binding molecules from the host cell surface; membrane efflux pumps; and production of peptidases.

Genes
* EHF_0129: serine protease Do [K04771; EC 3.4.21.107]
* EHF_0151: outer membrane protein [K12340]
